Thiamine diphosphate biosynthesis in Saccharopolyspora gloriosae

Class: Cofactor biosynthesis. Proteins placed by automatic annotation (unreviewed entries).

Sub-pathway: 4-amino-2-methyl-5-diphosphomethylpyrimidine from 5-amino-1-(5-phospho-D-ribosyl)imidazole
Step 2 of 3: hydroxymethylpyrimidine kinase (EC 2.7.1.49); phosphooxymethylpyrimidine kinase (EC 2.7.4.7). Genes: BJ969_000834 (A0A840N6R9), BJ969_005288 (A0A840NJZ4)
  4-amino-5-hydroxymethyl-2-methylpyrimidine + ATP = 4-amino-2-methyl-5-(phosphooxymethyl)pyrimidine + ADP + H(+) [RHEA:23096]
  4-amino-2-methyl-5-(phosphooxymethyl)pyrimidine + ATP = 4-amino-2-methyl-5-(diphosphooxymethyl)pyrimidine + ADP [RHEA:19893]

Sub-pathway: thiamine phosphate from 4-amino-2-methyl-5-diphosphomethylpyrimidine and 4-methyl-5-(2-phosphoethyl)-thiazole
Step 1 of 1: thiamine phosphate synthase (EC 2.5.1.3). Genes: thiE (BJ969_005293, A0A840NQE4)
  2-[(2R,5Z)-2-carboxy-4-methylthiazol-5(2H)-ylidene]ethyl phosphate + 4-amino-2-methyl-5-(diphosphooxymethyl)pyrimidine + 2 H(+) = thiamine phosphate + CO2 + diphosphate [RHEA:47844]
  2-(2-carboxy-4-methylthiazol-5-yl)ethyl phosphate + 4-amino-2-methyl-5-(diphosphooxymethyl)pyrimidine + 2 H(+) = thiamine phosphate + CO2 + diphosphate [RHEA:47848]
  4-methyl-5-(2-phosphooxyethyl)-thiazole + 4-amino-2-methyl-5-(diphosphooxymethyl)pyrimidine + H(+) = thiamine phosphate + diphosphate [RHEA:22328]

Sub-pathway: thiamine diphosphate from thiamine phosphate
Step 1 of 1: thiamine-phosphate kinase (EC 2.7.4.16). Genes: thiL (BJ969_004572, A0A840NIT7)
  thiamine phosphate + ATP = thiamine diphosphate + ADP [RHEA:15913]

Not placed at a step:
Member: glycine oxidase (EC 1.4.3.19). Genes: BJ969_005292 (A0A840NKV1)
  glycine + O2 + H2O = glyoxylate + H2O2 + NH4(+) [RHEA:11532]
Member: phosphomethylpyrimidine synthase (EC 4.1.99.17). Genes: thiC (BJ969_005287, A0A840NSE4)
  5-amino-1-(5-phospho-beta-D-ribosyl)imidazole + S-adenosyl-L-methionine = 4-amino-2-methyl-5-(phosphooxymethyl)pyrimidine + CO + 5'-deoxyadenosine + formate + L-methionine + 3 H(+) [RHEA:24840]
Member: thiazole synthase (EC 2.8.1.10). Genes: BJ969_003242 (A0A840NEX5), thiG (BJ969_005290, A0A840NSR0)
  [ThiS sulfur-carrier protein]-C-terminal-Gly-aminoethanethioate + 2-iminoacetate + 1-deoxy-D-xylulose 5-phosphate = [ThiS sulfur-carrier protein]-C-terminal Gly-Gly + 2-[(2R,5Z)-2-carboxy-4-methylthiazol-5(2H)-ylidene]ethyl phosphate + 2 H2O + H(+) [RHEA:26297]
Member: aminopyrimidine aminohydrolase (EC 3.5.99.2). Genes: BJ969_000835 (A0A840NHL3)
  4-amino-5-aminomethyl-2-methylpyrimidine + H2O = 4-amino-5-hydroxymethyl-2-methylpyrimidine + NH4(+) [RHEA:31799]
  thiamine + H2O = 5-(2-hydroxyethyl)-4-methylthiazole + 4-amino-5-hydroxymethyl-2-methylpyrimidine + H(+) [RHEA:17509]
